Organism: Vigna angularis
Source: PlantRegMap
Method: promoter scan with the factor's binding motif, no further support

Genes with the motif in their promoter (585):
Vang0002ss00330, Vang0002ss01670, Vang0004ss00580, Vang0004ss00890, Vang0005s00830, Vang0005s01380, Vang0005s01960, Vang0010ss00830, Vang0010ss01380, Vang0010ss01580, Vang0010ss03230, Vang0011ss00280, Vang0013ss00350, Vang0013ss00860, Vang0016ss00400, Vang0017s00290, Vang0017s01030, Vang0021ss00620, Vang0021ss00720, Vang0021ss01360, Vang0021ss01430, Vang0021ss01570, Vang0021ss01720, Vang0022ss00240, Vang0022ss00310,
Vang0022ss00590, Vang0022ss02620, Vang0022ss02990, Vang0026ss00060, Vang0027ss00090, Vang0027ss00530, Vang0029ss00770, Vang0029ss00780, Vang0032ss00040, Vang0032ss00140, Vang0032ss00320, Vang0032ss00830, Vang0032ss01380, Vang0032ss01820, Vang0032ss01880, Vang0032ss02480, Vang0033ss00540, Vang0033ss00710, Vang0033ss00830, Vang0033ss01040, Vang0033ss01150, Vang0033ss01380, Vang0038s00420, Vang0038s00430, Vang0038s00680,
Vang0038s00700, Vang0039ss00410, Vang0039ss00760, Vang0039ss01260, Vang0039ss01840, Vang0041s00210, Vang0041s00550, Vang0041s00560, Vang0041ss00620, Vang0045ss00340, Vang0045ss01010, Vang0045ss01470, Vang0051s00060, Vang0052ss00070, Vang0053ss00360, Vang0057s00540, Vang0057ss00170, Vang0057ss00180, Vang0057ss00190, Vang0057ss00270, Vang0057ss00280, Vang0057ss00420, Vang0057ss00970, Vang0057ss00980, Vang0057ss01040,
Vang0057ss01060, Vang0058ss00140, Vang0058ss00910, Vang0062ss00290, Vang0062ss00380, Vang0063ss00440, Vang0063ss00820, Vang0063ss00930, Vang0064ss00500, Vang0069ss00180, Vang0069ss00210, Vang0069ss00250, Vang0069ss00400, Vang0069ss01110, Vang0069ss01830, Vang0070s00090, Vang0070s00180, Vang0070s00190, Vang0071ss00300, Vang0071ss00370, Vang0071ss00420, Vang0071ss00510, Vang0071ss00770, Vang0071ss00830, Vang0076s00140,
Vang0076s00270, Vang0082s00130, Vang0084s00240, Vang0090s00460, Vang0109s00230, Vang0112s00130, Vang0126s00230, Vang0143s00010, Vang0145s00640, Vang0148s00060, Vang0149s00130, Vang0155s00160, Vang0155s00200, Vang0162s00120, Vang0162s00310, Vang0164s00050, Vang0164s00170, Vang0172s00100, Vang0174s00390, Vang0182s00190, Vang0183s00050, Vang0184s00120, Vang0184s00490, Vang0189s00190, Vang0189s00250,
Vang0190s00310, Vang0191s00070, Vang01g00080, Vang01g00600, Vang01g00700, Vang01g01180, Vang01g01350, Vang01g01360, Vang01g02090, Vang01g02580, Vang01g02830, Vang01g03540, Vang01g03550, Vang01g04310, Vang01g04770, Vang01g04970, Vang01g05040, Vang01g05070, Vang01g05280, Vang01g05490, Vang01g06060, Vang01g06290, Vang01g06480, Vang01g06790, Vang01g07270,
Vang01g08390, Vang01g09010, Vang01g09350, Vang01g09660, Vang01g09790, Vang01g10000, Vang01g10130, Vang01g11020, Vang01g11230, Vang01g12300, Vang01g12620, Vang01g13120, Vang01g13840, Vang01g14290, Vang01g14620, Vang01g14630, Vang01g15470, Vang01g15820, Vang01g16020, Vang01g16470, Vang01g17330, Vang01g17900, Vang01g17940, Vang01g18060, Vang01g18440,
Vang01g18690, Vang0204s00310, Vang0206s00130, Vang0216s00260, Vang0217s00250, Vang0217s00320, Vang0217s00340, Vang0229s00290, Vang0229s00380, Vang0236s00140, Vang0236s00410, Vang0238s00280, Vang0254s00200, Vang0256s00050, Vang0259s00050, Vang0262s00210, Vang0263s00080, Vang0268s00100, Vang0273s00020, Vang0273s00190, Vang0279s00200, Vang0286s00140, Vang02g00380, Vang02g00640, Vang02g00810,
Vang02g00930, Vang02g01150, Vang02g01850, Vang02g02150, Vang02g02860, Vang02g03280, Vang02g04780, Vang02g04870, Vang02g04900, Vang02g04910, Vang02g05720, Vang02g05790, Vang02g05990, Vang02g07180, Vang02g07450, Vang02g08230, Vang02g08840, Vang02g09890, Vang02g10070, Vang02g10350, Vang02g10400, Vang02g10500, Vang02g11440, Vang02g11580, Vang02g13340,
Vang02g14300, Vang02g14510, Vang02g15300, Vang0300s00230, Vang0308s00290, Vang0309s00320, Vang0313s00100, Vang0319s00150, Vang0323s00050, Vang0337s00010, Vang0346s00170, Vang0347s00060, Vang0352s00090, Vang0357s00080, Vang0363s00020, Vang0364s00120, Vang0367s00060, Vang0372s00050, Vang0372s00200, Vang0387s00010, Vang0387s00150, Vang0387s00180, Vang0388s00010, Vang0393s00110, Vang0393s00120,
Vang0394s00050, Vang03g00110, Vang03g00250, Vang03g01220, Vang03g01620, Vang03g02340, Vang03g02600, Vang03g02770, Vang03g03130, Vang03g03300, Vang03g05320, Vang03g06200, Vang03g07610, Vang03g07620, Vang03g07860, Vang03g08840, Vang03g09540, Vang03g10300, Vang03g10320, Vang03g10330, Vang03g10630, Vang03g11320, Vang03g12430, Vang03g13090, Vang03g13100,
Vang03g13170, Vang03g13420, Vang03g14470, Vang03g14580, Vang03g14860, Vang03g14870, Vang03g14990, Vang03g15170, Vang03g15400, Vang03g16390, Vang03g16610, Vang03g17020, Vang03g17910, Vang0402s00110, Vang0419s00100, Vang0429s00090, Vang0441s00130, Vang0449s00060, Vang0449s00100, Vang0453s00050, Vang0470s00030, Vang0471s00130, Vang0497s00050, Vang04g00110, Vang04g00460,
Vang04g00780, Vang04g00990, Vang04g01560, Vang04g03480, Vang04g03670, Vang04g04240, Vang04g04530, Vang04g04610, Vang04g06060, Vang04g06510, Vang04g06530, Vang04g06680, Vang04g06770, Vang04g06900, Vang04g07110, Vang04g07590, Vang04g07890, Vang04g08350, Vang04g08420, Vang04g09240, Vang04g09420, Vang04g10060, Vang04g10540, Vang04g10730, Vang04g11350,
Vang04g11480, Vang04g12130, Vang04g13100, Vang04g13510, Vang04g14400, Vang04g14470, Vang04g14770, Vang04g15010, Vang04g15080, Vang04g15210, Vang04g16160, Vang04g16630, Vang04g16690, Vang04g16990, Vang04g17830, Vang0505s00010, Vang0520s00010, Vang0528s00050, Vang0529s00020, Vang0537s00060, Vang0543s00030, Vang0543s00050, Vang0544s00050, Vang0551s00130, Vang0565s00040,
Vang0568s00050, Vang0597s00050, Vang0599s00050, Vang05g00850, Vang05g00930, Vang05g01550, Vang05g01910, Vang05g02160, Vang05g02270, Vang05g02710, Vang05g02820, Vang05g02970, Vang05g03230, Vang05g03710, Vang05g04100, Vang05g04230, Vang05g04830, Vang05g06120, Vang05g06250, Vang05g07330, Vang05g07450, Vang05g09010, Vang05g09850, Vang05g09860, Vang05g10010,
Vang05g10050, Vang05g10260, Vang05g10470, Vang05g10480, Vang05g10680, Vang05g10710, Vang0609s00010, Vang0612s00030, Vang0615s00120, Vang0635s00050, Vang0637s00030, Vang0644s00010, Vang0661s00060, Vang0691s00020, Vang0693s00070, Vang0695s00010, Vang06g00290, Vang06g02020, Vang06g02700, Vang06g03890, Vang06g04160, Vang06g04470, Vang06g04590, Vang06g04650, Vang06g04730,
Vang06g04990, Vang06g05290, Vang06g05870, Vang06g05890, Vang06g06340, Vang06g06380, Vang06g06570, Vang06g06670, Vang06g06790, Vang06g07570, Vang06g07840, Vang06g07980, Vang06g07990, Vang06g08380, Vang06g08630, Vang06g09440, Vang06g09650, Vang06g09700, Vang06g10750, Vang06g10790, Vang06g11440, Vang06g11840, Vang06g11900, Vang06g12090, Vang06g13080,
Vang06g13650, Vang06g13850, Vang06g14740, Vang06g14870, Vang06g15040, Vang06g15080, Vang06g17250, Vang06g19530, Vang06g20000, Vang06g20010, Vang06g20170, Vang06g20280, Vang06g21300, Vang06g21860, Vang06g21920, Vang06g22030, Vang06g22350, Vang06g22510, Vang06g22650, Vang06g22720, Vang06g23050, Vang06g23910, Vang06g24300, Vang06g24610, Vang06g25170,
Vang06g25510, Vang06g25970, Vang0703s00010, Vang0726s00020, Vang0746s00060, Vang0771s00070, Vang0775s00010, Vang0795s00040, Vang07g00790, Vang07g01320, Vang07g01460, Vang07g01620, Vang07g02020, Vang07g02060, Vang07g02960, Vang07g03250, Vang07g03380, Vang07g03390, Vang07g03400, Vang07g03470, Vang07g03560, Vang07g04460, Vang07g04740, Vang07g05340, Vang07g05820,
Vang07g05960, Vang07g06030, Vang07g06930, Vang0823s00030, Vang0823s00040, Vang0824s00050, Vang0835s00010, Vang0857s00010, Vang08g00400, Vang08g02110, Vang08g02640, Vang08g03160, Vang08g03650, Vang08g04770, Vang08g05980, Vang08g06270, Vang08g06470, Vang0920s00010, Vang0935s00010, Vang0961s00030, Vang0961s00050, Vang0962s00010, Vang0974s00040, Vang0976s00020, Vang09g00220,
Vang09g00400, Vang09g00510, Vang09g00650, Vang09g00820, Vang09g01470, Vang09g01900, Vang09g02620, Vang09g03250, Vang09g03530, Vang09g03560, Vang09g04090, Vang09g04120, Vang09g04580, Vang09g05700, Vang09g05930, Vang09g06070, Vang09g06200, Vang09g06690, Vang09g06980, Vang09g07110, Vang09g07150, Vang09g07410, Vang09g07440, Vang09g07480, Vang09g07680,
Vang09g07720, Vang09g07850, Vang09g08460, Vang1053s00020, Vang10g02210, Vang10g02710, Vang10g02910, Vang10g03610, Vang10g04110, Vang10g04320, Vang10g04360, Vang10g06260, Vang10g06310, Vang1107s00010, Vang1155s00020, Vang1177s00020, Vang1199s00030, Vang11g00610, Vang11g00730, Vang11g01500, Vang11g01590, Vang11g01840, Vang11g01900, Vang11g02140, Vang11g02210,
Vang11g02380, Vang11g02600, Vang11g03430, Vang11g03740, Vang11g04230, Vang11g04470, Vang11g09960, Vang11g10600, Vang11g10680, Vang11g11770, Vang11g11900, Vang11g13110, Vang11g13470, Vang11g13560, Vang11g14140, Vang11g14600, Vang11g14760, Vang11g16090, Vang11g16860, Vang11g17250, Vang11g17310, Vang11g17580, Vang11g17620, Vang11g17670, Vang11g17970,
Vang11g18040, Vang11g18400, Vang11g18610, Vang11g18710, Vang11g18840, Vang1586s00010, Vang1603s00010, Vang1790s00010, Vang2162s00010, Vang2896s00010

Regulon: Vang0259s00170 targets
